Organism: Mus musculus (translated from human by orthology)
Evidence: text mining, prediction, high-throughput screens or automatic expansion of pathway diagrams; not curated as such by hand

Text-mined or predicted regulation:
- Transcription factors without a cited paper, each regulates transcription of [this gene product]: Cebpd, Hmgn3, Irf2, Sp2, Zfx [ReMap, DoRothEA confidence D]; Ctcf, Egr1, Ets1, Gata3, Tfap2c [PAZAR, DoRothEA confidence D]

Target: Znf48
Identifier: Q3US17
Protein name: Zinc finger protein 48